Pathway: Terpenoid backbone biosynthesis - Microbacterium rhizosphaerae
KEGG pathway mrg00900
Organism: Microbacterium rhizosphaerae (Prokaryotes > Bacteria > Actinomycetota > Microbacterium)
The steps and any description are KEGG's general ones. This genome's genes are matched to them by orthology.
Class: Metabolism > Metabolism of terpenoids and polyketides

## C5 isoprenoid biosynthesis, non-mevalonate pathway (module M00096, complete in this genome)
1. D-Glyceraldehyde 3-phosphate + Pyruvate <=> 1-Deoxy-D-xylulose 5-phosphate. Pyruvate + D-Glyceraldehyde 3-phosphate <=> 1-Deoxy-D-xylulose 5-phosphate + CO2 (R05636, EC 2.2.1.7). Catalysed by 1-deoxy-D-xylulose-5-phosphate synthase: dxs (SM116_09325).
2. 1-Deoxy-D-xylulose 5-phosphate => 2-C-Methyl-D-erythritol 4-phosphate. 2-C-Methyl-D-erythritol 4-phosphate + NADP+ <=> 1-Deoxy-D-xylulose 5-phosphate + NADPH + H+ (R05688, EC 1.1.1.267). Catalysed by 1-deoxy-D-xylulose-5-phosphate reductoisomerase: dxr (SM116_06935).
3. 2-C-Methyl-D-erythritol 4-phosphate => 4-(Cytidine 5'-diphospho)-2-C-methyl-D-erythritol. 2-C-Methyl-D-erythritol 4-phosphate + CTP <=> 4-(Cytidine 5'-diphospho)-2-C-methyl-D-erythritol + Diphosphate (R05633, EC 2.7.7.60). Catalysed by 2-C-methyl-D-erythritol 4-phosphate cytidylyltransferase / 2-C-methyl-D-erythritol 2,4-cyclodiphosphate synthase: ispD (SM116_13870).
4. 4-(Cytidine 5'-diphospho)-2-C-methyl-D-erythritol => 2-Phospho-4-(cytidine 5'-diphospho)-2-C-methyl-D-erythritol. 4-(Cytidine 5'-diphospho)-2-C-methyl-D-erythritol + ATP <=> 2-Phospho-4-(cytidine 5'-diphospho)-2-C-methyl-D-erythritol + ADP (R05634, EC 2.7.1.148). Catalysed by 4-diphosphocytidyl-2-C-methyl-D-erythritol kinase: SM116_12550.
5. 2-Phospho-4-(cytidine 5'-diphospho)-2-C-methyl-D-erythritol => 2-C-Methyl-D-erythritol 2,4-cyclodiphosphate. 2-Phospho-4-(cytidine 5'-diphospho)-2-C-methyl-D-erythritol <=> 2-C-Methyl-D-erythritol 2,4-cyclodiphosphate + CMP (R05637, EC 4.6.1.12). Catalysed by 2-C-methyl-D-erythritol 4-phosphate cytidylyltransferase / 2-C-methyl-D-erythritol 2,4-cyclodiphosphate synthase: ispD.
6. 2-C-Methyl-D-erythritol 2,4-cyclodiphosphate => 1-Hydroxy-2-methyl-2-butenyl 4-diphosphate. 2-C-Methyl-D-erythritol 2,4-cyclodiphosphate + 2 Reduced ferredoxin <=> 1-Hydroxy-2-methyl-2-butenyl 4-diphosphate + H2O + 2 Oxidized ferredoxin (R08689, EC 1.17.7.1). Catalysed by (E)-4-hydroxy-3-methylbut-2-enyl-diphosphate synthase: ispG (SM116_13655). Alternatively: 1-Hydroxy-2-methyl-2-butenyl 4-diphosphate + H2O + Oxidized flavodoxin <=> 2-C-Methyl-D-erythritol 2,4-cyclodiphosphate + Reduced flavodoxin (R10859, EC 1.17.7.3). Catalysed by (E)-4-hydroxy-3-methylbut-2-enyl-diphosphate synthase: ispG.
7. 1-Hydroxy-2-methyl-2-butenyl 4-diphosphate => Isopentenyl diphosphate. 1-Hydroxy-2-methyl-2-butenyl 4-diphosphate + 2 Reduced ferredoxin + 2 H+ <=> Isopentenyl diphosphate + 2 Oxidized ferredoxin + H2O (R05884, EC 1.17.7.4). Catalysed by 4-hydroxy-3-methylbut-2-en-1-yl diphosphate reductase: SM116_12175.
8. Isopentenyl diphosphate <=> Dimethylallyl diphosphate (R01123, EC 5.3.3.2). Catalysed by isopentenyl-diphosphate Delta-isomerase: idi (SM116_14510).

## C10-C20 isoprenoid biosynthesis, bacteria (module M00364, complete in this genome)
1. Dimethylallyl diphosphate + Isopentenyl diphosphate => Geranyl diphosphate. Dimethylallyl diphosphate + Isopentenyl diphosphate <=> Diphosphate + Geranyl diphosphate (R01658, EC 2.5.1.1). Catalysed by geranylgeranyl diphosphate synthase, type I: SM116_07795; geranylgeranyl diphosphate synthase, type II: SM116_14515.
2. Geranyl diphosphate + Isopentenyl diphosphate => trans,trans-Farnesyl diphosphate. Geranyl diphosphate + Isopentenyl diphosphate <=> Diphosphate + trans,trans-Farnesyl diphosphate (R02003, EC 2.5.1.10). Catalysed by geranylgeranyl diphosphate synthase, type I: SM116_07795; geranylgeranyl diphosphate synthase, type II: SM116_14515.
3. trans,trans-Farnesyl diphosphate + Isopentenyl diphosphate => Geranylgeranyl diphosphate. trans,trans-Farnesyl diphosphate + Isopentenyl diphosphate <=> Diphosphate + Geranylgeranyl diphosphate (R02061, EC 2.5.1.29). Catalysed by geranylgeranyl diphosphate synthase, type I: SM116_07795; geranylgeranyl diphosphate synthase, type II: SM116_14515.

## Further reactions
- Acetyl-CoA <=> Acetoacetyl-CoA. 2 Acetyl-CoA <=> CoA + Acetoacetyl-CoA (R00238, EC 2.3.1.9). Catalysed by acetyl-CoA C-acetyltransferase: SM116_10990, SM116_11240.
- Geranyl diphosphate + Isopentenyl diphosphate => 2-cis,6-trans-Farnesyl diphosphate. Geranyl diphosphate + Isopentenyl diphosphate <=> 2-cis,6-trans-Farnesyl diphosphate + Diphosphate (R08528, EC 2.5.1.68). Catalysed by short-chain Z-isoprenyl diphosphate synthase: SM116_12230.
- 1-Hydroxy-2-methyl-2-butenyl 4-diphosphate => Dimethylallyl diphosphate. Dimethylallyl diphosphate + 2 Oxidized ferredoxin + H2O <=> 1-Hydroxy-2-methyl-2-butenyl 4-diphosphate + 2 Reduced ferredoxin + 2 H+ (R08210, EC 1.17.7.4). Catalysed by 4-hydroxy-3-methylbut-2-en-1-yl diphosphate reductase: SM116_12175.
- trans,trans-Farnesyl diphosphate => di-trans,poly-cis-Undecaprenyl diphosphate. trans,trans-Farnesyl diphosphate + 8 Isopentenyl diphosphate <=> di-trans,poly-cis-Undecaprenyl diphosphate + 8 Diphosphate (R06447, EC 2.5.1.31). Catalysed by undecaprenyl diphosphate synthase: SM116_09020.

## Modules complete in this genome
- C10-C20 isoprenoid biosynthesis, bacteria (M00364)
- C10-C20 isoprenoid biosynthesis, archaea (M00365)
- C5 isoprenoid biosynthesis, non-mevalonate pathway (M00096)
